A KEGG organism pathway
Organism: Kordia sp. SMS9 (Prokaryotes > Bacteria > Bacteroidota > Kordia)
The steps and any description are KEGG's general ones. This genome's genes are matched to them by orthology.

## Reaction sequence 1
Step 1: UDP-glucose => UDP-glucuronate. UDP-glucose + H2O + 2 NAD+ <=> UDP-glucuronate + 2 NADH + 2 H+ (R00286, EC 1.1.1.22). Catalysed by UDPglucose 6-dehydrogenase: tuaD (KORDIASMS9_01206).
Step 2: UDP-glucuronate <=> UDP-D-galacturonate (R01385, EC 5.1.3.6). Catalysed by UDP-glucuronate 4-epimerase: KORDIASMS9_04188.

## Further reactions
D-Glucuronolactone <=> D-Glucarate. D-Glucuronolactone + NAD+ + 2 H2O <=> D-Glucarate + NADH + H+ (R02957, EC 1.2.1.3). Catalysed by aldehyde dehydrogenase (NAD+): alkH (KORDIASMS9_03733).
2,5-Dioxopentanoate <=> 2-Oxoglutarate. 2,5-Dioxopentanoate + NADP+ + H2O <=> 2-Oxoglutarate + NADPH + H+ (R00264, EC 1.2.1.26, 1.2.1.3). Catalysed by aldehyde dehydrogenase (NAD+): alkH; 2,5-dioxopentanoate dehydrogenase: KORDIASMS9_03299.

This pathway is Ascorbate and aldarate metabolism - Kordia sp. SMS9.
KEGG pathway kos00053
Class: Metabolism > Carbohydrate metabolism

## Modules complete in this genome
UDP-GlcA/GalA biosynthesis, UDP-Glc => UDP-GlcA => UDP-GalA (M00999)
